# Glycolysis / Gluconeogenesis - Providencia heimbachae
KEGG pathway phei00010
Organism: Providencia heimbachae (Prokaryotes > Bacteria > Enterobacteria > Providencia)
Projected from a reference pathway through KEGG orthologs, so not all of it need apply to this organism.
Class: Metabolism > Carbohydrate metabolism

Glycolysis is the process of converting glucose into pyruvate and generating small amounts of ATP (energy) and NADH (reducing power). It is a central pathway that produces important precursor metabolites: six-carbon compounds of glucose-6P and fructose-6P and three-carbon compounds of glycerone-P, glyceraldehyde-3P, glycerate-3P, phosphoenolpyruvate, and pyruvate. Acetyl-CoA, another important precursor metabolite, is produced by oxidative decarboxylation of pyruvate. When the enzyme genes of this pathway are examined in completely sequenced genomes, the reaction steps of three-carbon compounds from glycerone-P to pyruvate form a conserved core module, which is found in almost all organisms and which sometimes contains operon structures in bacterial genomes. Gluconeogenesis is a synthesis pathway of glucose from noncarbohydrate precursors. It is essentially a reversal of glycolysis with minor variations of alternative paths.

## Gluconeogenesis, oxaloacetate => fructose-6P (module M00003, complete in this genome)
1. Oxaloacetate => Phosphoenolpyruvate. ATP + Oxaloacetate <=> ADP + Phosphoenolpyruvate + CO2 (R00341, EC 4.1.1.49). Catalysed by phosphoenolpyruvate carboxykinase (ATP): pckA (NCTC12003_00114).
2. Phosphoenolpyruvate <=> 2-Phospho-D-glycerate. 2-Phospho-D-glycerate <=> Phosphoenolpyruvate + H2O (R00658, EC 4.2.1.11). Catalysed by enolase 1/2/3: eno (NCTC12003_01053).
3. 2-Phospho-D-glycerate <=> 3-Phospho-D-glycerate (R01518, EC 5.4.2.11). Catalysed by 2,3-bisphosphoglycerate-dependent phosphoglycerate mutase: gpmA (NCTC12003_02910); 2,3-bisphosphoglycerate-dependent phosphoglycerate mutase: cobC (NCTC12003_00658).
4. 3-Phospho-D-glycerate <=> 3-Phospho-D-glyceroyl phosphate. ATP + 3-Phospho-D-glycerate <=> ADP + 3-Phospho-D-glyceroyl phosphate (R01512, EC 2.7.2.3). Catalysed by phosphoglycerate kinase: pgk (NCTC12003_00795).
5. 3-Phospho-D-glyceroyl phosphate <=> D-Glyceraldehyde 3-phosphate. D-Glyceraldehyde 3-phosphate + Orthophosphate + NAD+ <=> 3-Phospho-D-glyceroyl phosphate + NADH + H+ (R01061, EC 1.2.1.12). Catalysed by glyceraldehyde 3-phosphate dehydrogenase (phosphorylating): gapA (NCTC12003_01880).
6. D-Glyceraldehyde 3-phosphate <=> Glycerone phosphate (R01015, EC 5.3.1.1). Catalysed by triosephosphate isomerase (TIM): tpiA (NCTC12003_03858).
7. Glycerone phosphate + D-Glyceraldehyde 3-phosphate <=> D-Fructose 1,6-bisphosphate. D-Fructose 1,6-bisphosphate <=> Glycerone phosphate + D-Glyceraldehyde 3-phosphate (R01068, EC 4.1.2.13). Catalysed by fructose-bisphosphate aldolase, class II: fbaA (NCTC12003_00796).
8. D-Fructose 1,6-bisphosphate => D-Fructose 6-phosphate. D-Fructose 1,6-bisphosphate + H2O <=> D-Fructose 6-phosphate + Orthophosphate (R00762, EC 3.1.3.11). Catalysed by fructose-1,6-bisphosphatase II: glpX (NCTC12003_02503); fructose-1,6-bisphosphatase I: fbp (NCTC12003_03647).

## Pyruvate oxidation, pyruvate => acetyl-CoA (module M00307, complete in this genome)
1. Pyruvate + Thiamin diphosphate => 2-(alpha-Hydroxyethyl)thiamine diphosphate. Pyruvate + Thiamin diphosphate <=> 2-(alpha-Hydroxyethyl)thiamine diphosphate + CO2 (R00014, EC 1.2.4.1). Catalysed by pyruvate dehydrogenase E1 component: aceE (NCTC12003_01267).
2. 2-(alpha-Hydroxyethyl)thiamine diphosphate + Enzyme N6-(lipoyl)lysine <=> [Dihydrolipoyllysine-residue acetyltransferase] S-acetyldihydrolipoyllysine + Thiamin diphosphate (R03270, EC 1.2.4.1). Catalysed by pyruvate dehydrogenase E1 component: aceE.
3. [Dihydrolipoyllysine-residue acetyltransferase] S-acetyldihydrolipoyllysine <=> Acetyl-CoA + Enzyme N6-(dihydrolipoyl)lysine. Acetyl-CoA + Enzyme N6-(dihydrolipoyl)lysine <=> CoA + [Dihydrolipoyllysine-residue acetyltransferase] S-acetyldihydrolipoyllysine (R02569, EC 2.3.1.12). Catalysed by pyruvate dehydrogenase E2 component (dihydrolipoyllysine-residue acetyltransferase): aceF (NCTC12003_01268).
  Alternative to steps 1-3: Pyruvate => Acetyl-CoA. Pyruvate + CoA + NAD+ <=> Acetyl-CoA + CO2 + NADH + H+ (R00209, EC 1.2.1.104). Catalysed by pyruvate dehydrogenase E1 component: aceE; dihydrolipoyl dehydrogenase: lpdA (NCTC12003_01269); pyruvate dehydrogenase E2 component (dihydrolipoyllysine-residue acetyltransferase): aceF.
4. Enzyme N6-(dihydrolipoyl)lysine <=> Enzyme N6-(lipoyl)lysine. Enzyme N6-(dihydrolipoyl)lysine + NAD+ <=> Enzyme N6-(lipoyl)lysine + NADH + H+ (R07618, EC 1.8.1.4). Catalysed by dihydrolipoyl dehydrogenase: lpdA.

## Glycolysis (Embden-Meyerhof pathway), glucose => pyruvate (module M00001, partly present)
1. alpha-D-Glucose => alpha-D-Glucose 6-phosphate. Reaction R01786 or R02189 or R09085. No gene is listed for this step.
2. alpha-D-Glucose 6-phosphate <=> D-Fructose 6-phosphate (R13199, EC 5.3.1.9). Catalysed by glucose-6-phosphate isomerase: pgi (NCTC12003_00439).
3. D-Fructose 6-phosphate => D-Fructose 1,6-bisphosphate. ATP + D-Fructose 6-phosphate <=> ADP + D-Fructose 1,6-bisphosphate (R00756, EC 2.7.1.11). Catalysed by 6-phosphofructokinase 1: pfkA (NCTC12003_03862).
4. D-Fructose 1,6-bisphosphate <=> Glycerone phosphate + D-Glyceraldehyde 3-phosphate. Reaction R01068 (fbaA), as in step 7 of module M00003.
5. Glycerone phosphate <=> D-Glyceraldehyde 3-phosphate. Reaction R01015 (tpiA), as in step 6 of module M00003.
6. D-Glyceraldehyde 3-phosphate <=> 3-Phospho-D-glyceroyl phosphate. Reaction R01061 (gapA), as in step 5 of module M00003.
7. 3-Phospho-D-glyceroyl phosphate <=> 3-Phospho-D-glycerate. Reaction R01512 (pgk), as in step 4 of module M00003.
8. 3-Phospho-D-glycerate <=> 2-Phospho-D-glycerate. Reaction R01518 (gpmA, cobC), as in step 3 of module M00003.
9. 2-Phospho-D-glycerate <=> Phosphoenolpyruvate. Reaction R00658 (eno), as in step 2 of module M00003.
10. Phosphoenolpyruvate => Pyruvate. ATP + Pyruvate <=> ADP + Phosphoenolpyruvate (R00200, EC 2.7.1.40). Catalysed by pyruvate kinase: pykA (NCTC12003_02165), pykF (NCTC12003_02307).

## Further reactions
  alpha-D-Glucose <=> beta-D-Glucose (R01602, EC 5.1.3.3). Catalysed by aldose 1-epimerase: galM (NCTC12003_01317).
  alpha-D-Glucose 6-phosphate <=> beta-D-Glucose 6-phosphate (R02739, EC 5.1.3.15, 5.3.1.9). Catalysed by glucose-6-phosphate 1-epimerase: yeaD (NCTC12003_01879); glucose-6-phosphate isomerase: pgi.
  alpha-D-Glucose 6-phosphate <=> beta-D-Fructose 6-phosphate (R02740, EC 5.3.1.9). Catalysed by glucose-6-phosphate isomerase: pgi.
  Pyruvate <=> Phosphoenolpyruvate. ATP + Pyruvate + H2O <=> AMP + Phosphoenolpyruvate + Orthophosphate (R00199, EC 2.7.9.2). Catalysed by pyruvate, water dikinase: ppsA (NCTC12003_02320).
  Acetate => Acetyl-CoA. ATP + Acetate + CoA <=> AMP + Diphosphate + Acetyl-CoA (R00235, EC 6.2.1.1). Catalysed by acetyl-CoA synthetase: acs (NCTC12003_00090).
  Ethanol <=> Acetaldehyde. Ethanol + NADP+ <=> Acetaldehyde + NADPH + H+ (R00746, EC 1.1.1.2). Catalysed by alcohol dehydrogenase (NADP+): dkgA (NCTC12003_03169).
  Ethanol <=> Acetaldehyde. Ethanol + NAD+ <=> Acetaldehyde + NADH + H+ (R00754, EC 1.1.1.1). Catalysed by S-(hydroxymethyl)glutathione dehydrogenase / alcohol dehydrogenase: frmA (NCTC12003_01333); acetaldehyde dehydrogenase / alcohol dehydrogenase: adhE_1 (NCTC12003_01898).
  D-Glucose 1-phosphate => alpha-D-Glucose. D-Glucose 1-phosphate + H2O <=> alpha-D-Glucose + Orthophosphate (R00947, EC 3.1.3.10). Catalysed by glucose-1-phosphatase: agp (NCTC12003_02652); glucose-1-phosphatase: yihX (NCTC12003_00313).
  D-Glucose 1-phosphate <=> alpha-D-Glucose 6-phosphate (R00959, EC 5.4.2.2). Catalysed by phosphoglucomutase: pgm (NCTC12003_02757).
  D-Glucose => alpha-D-Glucose 6-phosphate. Protein N(pi)-phospho-L-histidine + D-Glucose <=> Protein histidine + alpha-D-Glucose 6-phosphate (R02738, EC 2.7.1.199). Catalysed by sugar PTS system EIIA component: crr (NCTC12003_01470); maltose/glucose PTS system EIICB component: ptsG_1 (NCTC12003_00177), ptsG_2 (NCTC12003_00555).
  Salicin => Salicin 6-phosphate. Protein N(pi)-phospho-L-histidine + Salicin <=> Protein histidine + Salicin 6-phosphate (R04394, EC 2.7.1.-). Catalysed by sugar PTS system EIIA component: crr.
  Salicin 6-phosphate => beta-D-Glucose 6-phosphate. Salicin 6-phosphate + H2O <=> Salicyl alcohol + beta-D-Glucose 6-phosphate (R05134, EC 3.2.1.86). Catalysed by 6-phospho-beta-glucosidase: chbF (NCTC12003_03032).
  Arbutin => Arbutin 6-phosphate. Protein N(pi)-phospho-L-histidine + Arbutin <=> Protein histidine + Arbutin 6-phosphate (R05132, EC 2.7.1.-). Catalysed by sugar PTS system EIIA component: crr.
  Arbutin 6-phosphate => beta-D-Glucose 6-phosphate. Arbutin 6-phosphate + H2O <=> Hydroquinone + beta-D-Glucose 6-phosphate (R05133, EC 3.2.1.86). Catalysed by 6-phospho-beta-glucosidase: chbF.

## Compounds on the reference map, across all species
Pyruvate; Acetyl-CoA; D-Glucose; Acetate; Oxaloacetate; Thiamin diphosphate; Phosphoenolpyruvate; Acetaldehyde; D-Fructose 6-phosphate; D-Glucose 1-phosphate; Glycerone phosphate; D-Glyceraldehyde 3-phosphate; (S)-Lactate; 3-Phospho-D-glycerate; beta-D-Glucose; 3-Phospho-D-glyceroyl phosphate; alpha-D-Glucose; D-Fructose 1,6-bisphosphate; Ethanol; 2-Phospho-D-glycerate; alpha-D-Glucose 6-phosphate; 2,3-Bisphospho-D-glycerate; beta-D-Glucose 6-phosphate; Salicin; 2-(alpha-Hydroxyethyl)thiamine diphosphate; Arbutin; Arbutin 6-phosphate; Salicin 6-phosphate; Enzyme N6-(lipoyl)lysine; Enzyme N6-(dihydrolipoyl)lysine; [Dihydrolipoyllysine-residue acetyltransferase] S-acetyldihydrolipoyllysine

## Modules complete in this genome
  Glycolysis, core module involving three-carbon compounds (M00002)
  Gluconeogenesis, oxaloacetate => fructose-6P (M00003)
  Pyruvate oxidation, pyruvate => acetyl-CoA (M00307)

## Related pathways
  Citrate cycle (TCA cycle); Pentose phosphate pathway; Starch and sucrose metabolism; Pyruvate metabolism; Propanoate metabolism; Carbon fixation by Calvin cycle
